Organism: Hymenobacter actinosclerus. Proteins placed by automatic annotation (unreviewed entries).

Sub-pathway: L-tryptophan from chorismate
Step 2 of 5: anthranilate phosphoribosyltransferase (EC 2.4.2.18). Genes: trpD (SAMN04487998_1261, A0A1I0BZY1)
  N-(5-phospho-beta-D-ribosyl)anthranilate + diphosphate = 5-phospho-alpha-D-ribose 1-diphosphate + anthranilate [RHEA:11768]
Step 3 of 5: phosphoribosylanthranilate isomerase (EC 5.3.1.24). Genes: trpF (SAMN04487998_1263, A0A1I0C1U5)
  N-(5-phospho-beta-D-ribosyl)anthranilate = 1-(2-carboxyphenylamino)-1-deoxy-D-ribulose 5-phosphate [RHEA:21540]
Step 4 of 5: indole-3-glycerol-phosphate synthase (EC 4.1.1.48). Genes: SAMN04487998_1262 (A0A1I0C1Q9)
  1-(2-carboxyphenylamino)-1-deoxy-D-ribulose 5-phosphate + H(+) = (1S,2R)-1-C-(indol-3-yl)glycerol 3-phosphate + CO2 + H2O [RHEA:23476]
Step 5 of 5: tryptophan synthase (EC 4.2.1.20). Genes: trpB (SAMN04487998_1264, A0A1I0C094), trpA (SAMN04487998_1265, A0A1I0C0R6)
  (1S,2R)-1-C-(indol-3-yl)glycerol 3-phosphate + L-serine = D-glyceraldehyde 3-phosphate + L-tryptophan + H2O [RHEA:10532]

Pathway: L-tryptophan biosynthesis (amino-acid biosynthesis) in Hymenobacter actinosclerus.
